Nucleotide-sugar metabolism in Limosilactobacillus rudii

Class: Carbohydrate metabolism. Proteins placed by automatic annotation (unreviewed entries).

Member: UTP--glucose-1-phosphate uridylyltransferase (EC 2.7.7.9). Genes: galU (H5S09_10635, A0A7W3UMN3)
  alpha-D-glucose 1-phosphate + UTP + H(+) = UDP-alpha-D-glucose + diphosphate [RHEA:19889]
